One subsystem of EMBL GEMs Azotobacter vinelandii CA, a genome-scale metabolic model of Azotobacter vinelandii CA: 4 reactions and 5 genes.
The model file names no subsystems; reactions are grouped by the subsystem or pathway that their identifiers have in BiGG, VMH, KEGG or MetaCyc, so a group may be only a fragment of its pathway.

1. Adenosine 5'-phosphosulfate reductase;, EC 1.8.4.10
   Adenosine 5'-phosphosulfate + Reduced thioredoxin → AMP + 2 H+ + Sulfite + Oxidized thioredoxin  (cytosol)
   Genes: ACZ5DL_RS12830

2. Sulfite reductase (NADPH2), EC 1.8.1.2
   5 H+ + 3 NADPH + Sulfite → 3 H2O + Hydrogen sulfide + 3 NADP+  (cytosol)
   Genes: ACZ5DL_RS17870 and ACZ5DL_RS10825

3. FMNH2 dependent monooxygenase
   Reduced FMN + O2 + Taurine → Aminoacetaldehyde + FMN + H+ + H2O + Sulfite  (cytosol)
   Genes: ssuD

4. Aminoacetaldehyde oxidation
   Aminoacetaldehyde + H2O + NAD+ → Glycine + 2 H+ + NADH  (cytosol)
   Genes: WP_012702366.1

Genes: WP_012702366.1, ACZ5DL_RS12830, ssuD, ACZ5DL_RS17870, ACZ5DL_RS10825

Subsystem: Sulfur metabolism